Tryptophan metabolism in unclassified Prevotella (metagenomic species pangenome msp_0918)
Subsystem of Gut microbiome atlas model msp_0918, a genome-scale metabolic model of unclassified Prevotella (metagenomic species pangenome msp_0918). It holds 4 reactions.
The model file names no subsystems; reactions are grouped by the subsystem or pathway that their identifiers have in BiGG, VMH, KEGG or MetaCyc, so a group may be only a fragment of its pathway.

1. Indole-3-acetaldehyde:NAD+ oxidoreductase (rxn01937), EC 1.2.1.3
   H2O + NAD + Indoleacetaldehyde -> NADH + 2 H+ + Indoleacetate  (cytosol)

2. S-Adenosyl-L-homocysteine:N-acetylserotonin O-methyltransferase (rxn02244), EC 2.1.1.4
   S-Adenosyl-L-methionine + N-Acetylserotonin -> S-Adenosyl-homocysteine + H+ + Melatonin  (cytosol)

3. 5-Hydroxyindoleacetaldehyde:NAD+ oxidoreductase (rxn03354), EC 1.2.1.3
   H2O + NAD + 5-Hydroxyindoleacetaldehyde -> NADH + 2 H+ + 5-Hydroxyindoleacetate  (cytosol)

4. S-Adenosyl-L-methionine:N-acetylserotonin O-methyltransferase (rxn03356), EC 2.1.1.4
   S-Adenosyl-L-methionine + 5-Hydroxyindoleacetate -> S-Adenosyl-homocysteine + H+ + 5-Methoxyindoleacetate  (cytosol)